Organism: Silicimonas algicola. Proteins placed by automatic annotation (unreviewed entries).

Member: acyl phosphate:glycerol-3-phosphate acyltransferase (EC 2.3.1.275). Genes: plsY (C8D95_10445, A0A316G649)
  an acyl phosphate + sn-glycerol 3-phosphate = a 1-acyl-sn-glycero-3-phosphate + phosphate [RHEA:34075]
Member: phosphate acyltransferase (EC 2.3.1.274). Genes: plsX (C8D95_10363, A0A316G7A4)
  a fatty acyl-[ACP] + phosphate = an acyl phosphate + holo-[ACP] [RHEA:42292]

Pathway: phospholipid metabolism (lipid metabolism) in Silicimonas algicola.
